MapMan bin: Lipid metabolism > fatty acid metabolism > acetyl-CoA carboxylation
Species: Solanum lycopersicum
Database: MapMan bin assignment (MapMan store resource 539)
Identifier: 5.1.3
Parent bin: Lipid metabolism > fatty acid metabolism
Child terms with annotated genes: Lipid metabolism > fatty acid metabolism > acetyl-CoA carboxylation > monomeric acetyl-CoA carboxylase (ACC) (1); Lipid metabolism > fatty acid metabolism > acetyl-CoA carboxylation > polymeric acetyl-CoA carboxylase complex (11)

Lipid metabolism > fatty acid metabolism > acetyl-CoA carboxylation > monomeric acetyl-CoA carboxylase (ACC) (1):
LOC101250973

Lipid metabolism > fatty acid metabolism > acetyl-CoA carboxylation > polymeric acetyl-CoA carboxylase complex (11):
accD, BCCP1, LOC101248139, LOC101249717, LOC101256513, LOC101259549, LOC101263617, LOC101264321, LOC101265244, LOC101266495, LOC101267921
